# Quorum sensing - Candidatus Phytoplasma mali
KEGG pathway pml02024
Organism: Candidatus Phytoplasma mali (Prokaryotes > Bacteria > Mycoplasmatota > Phytoplasma)
Derived from the reference map by orthology, which does not show that the pathway is active here.
Only part of this genome's gene assignments is listed here.
Class: Cellular Processes > Cellular community - prokaryotes

Genes:
* dppD (ATP_00064): peptide/nickel transport system ATP-binding protein [K02031]
* dppB (ATP_00067): peptide/nickel transport system permease protein [K02033]
* secA (ATP_00100): Preprotein translocase subunit SecA [K03070; EC 7.4.2.8]
* secY (ATP_00361): preprotein translocase subunit SecY [K03076]
* ffh (ATP_00073): Signal recognition particle [K03106; EC 3.6.5.4]
* ftsY (ATP_00074): fused signal recognition particle receptor [K03110]
* yidC (ATP_00380): YidC/Oxa1 family membrane protein insertase [K03217]
* oppA (ATP_00463): oligopeptide transport system substrate-binding protein [K15580]
